Organism: Mus musculus (translated from human by orthology)

Regulation collected from pathway and interaction resources:
- Binding partners, no direction known: Scn3b [HuRI, IntAct; PMID 32296183]

Target: Tmppe
Identifier: D3Z286